Phosphatidylethanolamine biosynthesis in Sphingobacterium paucimobilis HER1398

Class: Phospholipid metabolism. Proteins placed by automatic annotation (unreviewed entries).

Sub-pathway: phosphatidylethanolamine from CDP-diacylglycerol
Step 2 of 2: phosphatidylserine decarboxylase (EC 4.1.1.65). Genes: psd (M472_22170, U2I0X9)
  a 1,2-diacyl-sn-glycero-3-phospho-L-serine + H(+) = a 1,2-diacyl-sn-glycero-3-phosphoethanolamine + CO2 [RHEA:20828]
